Pathway: Folate biosynthesis - Bordetella flabilis
KEGG pathway bfz00790
Organism: Bordetella flabilis (Prokaryotes > Bacteria > Betaproteobacteria > Bordetella)
Projected from a reference pathway through KEGG orthologs, so not all of it need apply to this organism.
Class: Metabolism > Metabolism of cofactors and vitamins

PreQ1 biosynthesis, GTP => 7-Aminomethyl-7-deazaguanine (module M00988, complete in this genome):
(1) GTP => Formamidopyrimidine nucleoside triphosphate. GTP + H2O <=> Formamidopyrimidine nucleoside triphosphate (R00428, EC 3.5.4.16). Catalysed by GTP cyclohydrolase IA: BAU07_17580; GTP cyclohydrolase IB: BAU07_08920.
(2) Formamidopyrimidine nucleoside triphosphate => 2,5-Diaminopyrimidine nucleoside triphosphate. Formamidopyrimidine nucleoside triphosphate + H2O <=> 2,5-Diaminopyrimidine nucleoside triphosphate + Formate (R05046, EC 3.5.4.16). Catalysed by GTP cyclohydrolase IA: BAU07_17580; GTP cyclohydrolase IB: BAU07_08920.
(3) 2,5-Diaminopyrimidine nucleoside triphosphate <=> 2,5-Diamino-6-(5'-triphosphoryl-3',4'-trihydroxy-2'-oxopentyl)-amino-4-oxopyrimidine (R05048, EC 3.5.4.16). Catalysed by GTP cyclohydrolase IA: BAU07_17580; GTP cyclohydrolase IB: BAU07_08920.
(4) 2,5-Diamino-6-(5'-triphosphoryl-3',4'-trihydroxy-2'-oxopentyl)-amino-4-oxopyrimidine => 7,8-Dihydroneopterin 3'-triphosphate. 7,8-Dihydroneopterin 3'-triphosphate + H2O <=> 2,5-Diamino-6-(5'-triphosphoryl-3',4'-trihydroxy-2'-oxopentyl)-amino-4-oxopyrimidine (R04639, EC 3.5.4.16). Catalysed by GTP cyclohydrolase IA: BAU07_17580; GTP cyclohydrolase IB: BAU07_08920.
(5) 7,8-Dihydroneopterin 3'-triphosphate => 6-Carboxy-5,6,7,8-tetrahydropterin. 7,8-Dihydroneopterin 3'-triphosphate + H2O <=> 6-Carboxy-5,6,7,8-tetrahydropterin + Acetaldehyde + Triphosphate (R09959, EC 4.1.2.50). Catalysed by 6-pyruvoyltetrahydropterin/6-carboxytetrahydropterin synthase: BAU07_11270.
(6) 6-Carboxy-5,6,7,8-tetrahydropterin => 7-Carboxy-7-carbaguanine. 6-Carboxy-5,6,7,8-tetrahydropterin <=> 7-Carboxy-7-carbaguanine + Ammonia (R10002, EC 4.3.99.3). Catalysed by 7-carboxy-7-deazaguanine synthase: BAU07_11275.
(7) 7-Carboxy-7-carbaguanine => 7-Cyano-7-carbaguanine. 2 ATP + Ammonia + 7-Carboxy-7-carbaguanine <=> 2 AMP + 2 Diphosphate + 7-Cyano-7-carbaguanine (R09978, EC 6.3.4.20). Catalysed by 7-cyano-7-deazaguanine synthase: BAU07_01750.
(8) 7-Cyano-7-carbaguanine => 7-Aminomethyl-7-carbaguanine. 7-Aminomethyl-7-carbaguanine + 2 NADP+ <=> 7-Cyano-7-carbaguanine + 2 NADPH + 2 H+ (R07605, EC 1.7.1.13). Catalysed by 7-cyano-7-deazaguanine reductase: BAU07_17700.

Molybdenum cofactor biosynthesis, GTP => molybdenum cofactor (module M00880, complete in this genome):
(1) GTP => (8S)-3',8-Cyclo-7,8-dihydroguanosine 5'-triphosphate. GTP + S-Adenosyl-L-methionine + Reduced acceptor <=> (8S)-3',8-Cyclo-7,8-dihydroguanosine 5'-triphosphate + 5'-Deoxyadenosine + L-Methionine + Acceptor (R09394, EC 4.1.99.22). Catalysed by GTP 3',8-cyclase: BAU07_21950.
(2) (8S)-3',8-Cyclo-7,8-dihydroguanosine 5'-triphosphate => Precursor Z. (8S)-3',8-Cyclo-7,8-dihydroguanosine 5'-triphosphate + H2O <=> Precursor Z + Diphosphate (R11372, EC 4.6.1.17). Catalysed by cyclic pyranopterin monophosphate synthase: BAU07_21920.
(3) Precursor Z => Molybdopterin. Precursor Z + 2 Thiocarboxy-[sulfur-carrier protein] <=> Molybdopterin + 2 Sulfur-carrier protein (R09395, EC 2.8.1.12). Catalysed by molybdopterin synthase catalytic subunit: BAU07_21930.
(4) Molybdopterin => Adenylated molybdopterin. ATP + Molybdopterin <=> Diphosphate + Adenylated molybdopterin (R09726, EC 2.7.7.75). Catalysed by molybdopterin adenylyltransferase: BAU07_21935; molybdopterin adenylyltransferase: BAU07_21475.
(5) Adenylated molybdopterin => Molybdoenzyme molybdenum cofactor. Adenylated molybdopterin + Molybdate <=> Molybdoenzyme molybdenum cofactor + AMP + H2O (R09735, EC 2.10.1.1). Catalysed by molybdopterin molybdotransferase: BAU07_21940.

Tetrahydrofolate biosynthesis, GTP => THF (module M00126, partly present):
(1) GTP => Formamidopyrimidine nucleoside triphosphate. Reaction R00428 (BAU07_17580, BAU07_08920), as in step 1 of module M00988.
(2) Formamidopyrimidine nucleoside triphosphate => 2,5-Diaminopyrimidine nucleoside triphosphate. Reaction R05046 (BAU07_17580, BAU07_08920), as in step 2 of module M00988.
(3) 2,5-Diaminopyrimidine nucleoside triphosphate => 2,5-Diamino-6-(5'-triphosphoryl-3',4'-trihydroxy-2'-oxopentyl)-amino-4-oxopyrimidine. Reaction R05048 (BAU07_17580, BAU07_08920), as in step 3 of module M00988.
(4) 2,5-Diamino-6-(5'-triphosphoryl-3',4'-trihydroxy-2'-oxopentyl)-amino-4-oxopyrimidine => 7,8-Dihydroneopterin 3'-triphosphate. Reaction R04639 (BAU07_17580, BAU07_08920), as in step 4 of module M00988.
(5) 7,8-Dihydroneopterin 3'-triphosphate => Dihydroneopterin phosphate. Reaction R04638. No gene is listed for this step.
(6) Dihydroneopterin phosphate => 7,8-Dihydroneopterin. Reaction R04621. No gene is listed for this step.
(7) 7,8-Dihydroneopterin => 6-(Hydroxymethyl)-7,8-dihydropterin. 7,8-Dihydroneopterin <=> Glycolaldehyde + 6-(Hydroxymethyl)-7,8-dihydropterin (R03504, EC 4.1.2.25). Catalysed by 7,8-dihydroneopterin aldolase/epimerase/oxygenase: BAU07_23900.
(8) 6-(Hydroxymethyl)-7,8-dihydropterin => 6-Hydroxymethyl-7,8-dihydropterin diphosphate. ATP + 6-(Hydroxymethyl)-7,8-dihydropterin <=> AMP + 6-Hydroxymethyl-7,8-dihydropterin diphosphate (R03503, EC 2.7.6.3). Catalysed by 2-amino-4-hydroxy-6-hydroxymethyldihydropteridine diphosphokinase: BAU07_20265.
(9) From the product of step 7: 6-(Hydroxymethyl)-7,8-dihydropterin => Dihydropteroate. 6-(Hydroxymethyl)-7,8-dihydropterin + 4-Aminobenzoate <=> Dihydropteroate + H2O (R03066, EC 2.5.1.15). Catalysed by dihydropteroate synthase: BAU07_20050.
(10) From the product of step 8: 6-Hydroxymethyl-7,8-dihydropterin diphosphate => Dihydropteroate. 6-Hydroxymethyl-7,8-dihydropterin diphosphate + 4-Aminobenzoate <=> Diphosphate + Dihydropteroate (R03067, EC 2.5.1.15). Catalysed by dihydropteroate synthase: BAU07_20050.
(11) Dihydropteroate => Dihydrofolate. ATP + Dihydropteroate + L-Glutamate <=> ADP + Orthophosphate + Dihydrofolate (R02237, EC 6.3.2.12, 6.3.2.17). Catalysed by dihydrofolate synthase / folylpolyglutamate synthase: BAU07_15150.
(12) Dihydrofolate <=> Tetrahydrofolate. Tetrahydrofolate + NAD+ <=> Dihydrofolate + NADH + H+ (R00936, EC 1.5.1.3). Catalysed by dihydrofolate reductase: BAU07_02675. Alternatively: Tetrahydrofolate + NADP+ <=> Dihydrofolate + NADPH + H+ (R00939, EC 1.5.1.3). Catalysed by dihydrofolate reductase: BAU07_02675.

Further reactions:
* GTP => 2,5-Diamino-6-(5-phospho-D-ribosylamino)pyrimidin-4(3H)-one. GTP + 4 H2O <=> Formate + 2,5-Diamino-6-(5-phospho-D-ribosylamino)pyrimidin-4(3H)-one + 2 Orthophosphate (R00425, EC 3.5.4.25). Catalysed by 3,4-dihydroxy 2-butanone 4-phosphate synthase / GTP cyclohydrolase II: BAU07_02925.
* 7,8-Dihydroneopterin 3'-triphosphate => 6-Pyruvoyltetrahydropterin. 7,8-Dihydroneopterin 3'-triphosphate <=> 6-Pyruvoyltetrahydropterin + Triphosphate (R04286, EC 4.2.3.12). Catalysed by 6-pyruvoyltetrahydropterin/6-carboxytetrahydropterin synthase: BAU07_11270.
* 7,8-Dihydroneopterin => 7,8-Dihydroxanthopterin. 7,8-Dihydroneopterin + Oxygen <=> 7,8-Dihydroxanthopterin + Formate + Glycolaldehyde (R11037, EC 1.13.11.81). Catalysed by 7,8-dihydroneopterin aldolase/epimerase/oxygenase: BAU07_23900.
* 7,8-Dihydroneopterin <=> 7,8-Dihydromonapterin (R11073, EC 5.1.99.8). Catalysed by 7,8-dihydroneopterin aldolase/epimerase/oxygenase: BAU07_23900.
* Dihydrofolate <=> Folate. Dihydrofolate + NAD+ <=> Folate + NADH + H+ (R02235, EC 1.5.1.3). Catalysed by dihydrofolate reductase: BAU07_02675.
* Folate => Tetrahydrofolate. Tetrahydrofolate + 2 NAD+ <=> Folate + 2 NADH + 2 H+ (R00937, EC 1.5.1.3). Catalysed by dihydrofolate reductase: BAU07_02675.
* Tetrahydrofolate <=> THF-L-glutamate. ATP + Tetrahydrofolate + L-Glutamate <=> ADP + Orthophosphate + THF-L-glutamate (R00942, EC 6.3.2.17). Catalysed by dihydrofolate synthase / folylpolyglutamate synthase: BAU07_15150.
* Folate => Tetrahydrofolate. Tetrahydrofolate + 2 NADP+ <=> Folate + 2 NADPH + 2 H+ (R00940, EC 1.5.1.3). Catalysed by dihydrofolate reductase: BAU07_02675.
* Dihydrofolate <=> Folate. Dihydrofolate + NADP+ <=> Folate + NADPH + H+ (R02236, EC 1.5.1.3). Catalysed by dihydrofolate reductase: BAU07_02675.
* 7,8-Dihydrobiopterin => Tetrahydrobiopterin. Tetrahydrobiopterin + NADP+ <=> 7,8-Dihydrobiopterin + NADPH + H+ (R11765, EC 1.5.1.3). Catalysed by dihydrofolate reductase: BAU07_02675.
* Molybdoenzyme molybdenum cofactor => Guanylyl molybdenum cofactor. Molybdoenzyme molybdenum cofactor + GTP <=> Guanylyl molybdenum cofactor + Diphosphate (R11581, EC 2.7.7.77). Catalysed by molybdenum cofactor guanylyltransferase: BAU07_21945.
* Molybdoenzyme molybdenum cofactor => Cytidylyl molybdenum cofactor. Molybdoenzyme molybdenum cofactor + CTP <=> Cytidylyl molybdenum cofactor + Diphosphate (R11582, EC 2.7.7.76). Catalysed by molybdenum cofactor cytidylyltransferase: BAU07_16525.
* Chorismate => 4-Amino-4-deoxychorismate. Chorismate + L-Glutamine <=> 4-Amino-4-deoxychorismate + L-Glutamate (R01716, EC 2.6.1.85). Catalysed by para-aminobenzoate synthetase component I: BAU07_21085.
* 4-Amino-4-deoxychorismate => 4-Aminobenzoate. 4-Amino-4-deoxychorismate <=> 4-Aminobenzoate + Pyruvate (R05553, EC 4.1.3.38). Catalysed by 4-amino-4-deoxychorismate lyase: BAU07_21090.
* THF-polyglutamate <=> THF-polyglutamate. ATP + THF-polyglutamate(n) + L-Glutamate <=> ADP + Orthophosphate + THF-polyglutamate(n+1) (R04241, EC 6.3.2.17). Catalysed by dihydrofolate synthase / folylpolyglutamate synthase: BAU07_15150.

Compounds on the reference map, across all species:
GTP; Tetrahydrofolate; 5-Phospho-alpha-D-ribose 1-diphosphate; 4-Hydroxybenzoate; Chorismate; Glycolaldehyde; Dihydrobiopterin; Tetrahydrobiopterin; Dihydrofolate; Folate; 4-Aminobenzoate; Sepiapterin; Dihydropteroate; 5,6,7,8-Tetrahydromethanopterin; 6-(Hydroxymethyl)-7,8-dihydropterin; 2,5-Diamino-6-(5-phospho-D-ribosylamino)pyrimidin-4(3H)-one; Pyrimidodiazepine; 7,8-Dihydrobiopterin; THF-polyglutamate; 6-Pyruvoyltetrahydropterin; 6-Lactoyl-5,6,7,8-tetrahydropterin; 6-Hydroxymethyl-7,8-dihydropterin diphosphate; 7,8-Dihydroneopterin; 7,8-Dihydroneopterin 3'-triphosphate; Formamidopyrimidine nucleoside triphosphate; 2,5-Diaminopyrimidine nucleoside triphosphate; Molybdopterin; Dihydroneopterin phosphate; Neopterin; 7,8-Dihydromethanopterin; 2,5-Diamino-6-(5'-triphosphoryl-3',4'-trihydroxy-2'-oxopentyl)-amino-4-oxopyrimidine; Biopterin; THF-L-glutamate; 4-Amino-4-deoxychorismate; 4a-Hydroxytetrahydrobiopterin; 7-Cyano-7-carbaguanine; 7-Aminomethyl-7-carbaguanine; Molybdoenzyme molybdenum cofactor; Precursor Z; Tetrahydrosarcinapterin; Adenylated molybdopterin; Guanylyl molybdenum cofactor; 6-Carboxy-5,6,7,8-tetrahydropterin; 7-Carboxy-7-carbaguanine; L-threo-Tetrahydrobiopterin; 4-(beta-D-Ribofuranosyl)aniline 5'-phosphate; N-[(7,8-Dihydropterin-6-yl)methyl]-4-(beta-D-ribofuranosyl)aniline 5'-phosphate; 7,8-Dihydroneopterin 2'-phosphate; 7,8-Dihydroneopterin 2',3'-cyclic phosphate; 5,6,7,8-Tetrahydromonapterin; 7,8-Dihydromonapterin; 7,8-Dihydroxanthopterin; 7,8-Dihydromonapterin 3'-triphosphate; 4-(beta-D-Ribofuranosyl)phenol 5'-phosphate; (8S)-3',8-Cyclo-7,8-dihydroguanosine 5'-triphosphate; Cytidylyl molybdenum cofactor; Thio-molybdenum cofactor; 6-(1'-Hydroxy-2'-oxopropyl)-tetrahydropterin

Modules complete in this genome:
* Molybdenum cofactor biosynthesis, GTP => molybdenum cofactor (M00880)
* PreQ1 biosynthesis, GTP => 7-Aminomethyl-7-deazaguanine (M00988)

Related pathways:
* Purine metabolism; Benzoate degradation; Phenylalanine, tyrosine and tryptophan biosynthesis; One carbon pool by folate; Methane metabolism
